Heparan sulfate biosynthesis in Ficedula albicollis

Class: Glycan metabolism. Proteins placed by automatic annotation (unreviewed entries).

Member: [heparan sulfate]-glucosamine N-sulfotransferase (EC 2.8.2.8). Genes: NDST1 (U3K019)
  alpha-D-glucosaminyl-[heparan sulfate](n) + 3'-phosphoadenylyl sulfate = N-sulfo-alpha-D-glucosaminyl-[heparan sulfate](n) + adenosine 3',5'-bisphosphate + 2 H(+) [RHEA:21980]
Member: protein xylosyltransferase (EC 2.4.2.26). Genes: XYLT2 (U3JF00), XYLT1 (U3KI10)
  L-seryl-[protein] + UDP-alpha-D-xylose = 3-O-(beta-D-xylosyl)-L-seryl-[protein] + UDP + H(+) [RHEA:50192]
Other members. Genes: NDST4 (U3JEC8), NDST3 (U3JHE7), NDST2 (U3JX44)
